SARS-CoV-2 and ACE2 receptor: molecular mechanisms
Canis familiaris pathway, WikiPathways WP4883
This pathway was inferred from Homo sapiens pathway WP4883.gpml (WP4883_r137250) with a 100.0% conversion rate.
Classified as: viral infectious disease; angiotensin signaling pathway; COVID-19; severe acute respiratory syndrome

Literature curation of biological processes involved in the COVID-19 disease after SARS-Cov-2 infection and molecular mechanism and potential therapeutic target

For initial entry of severe acute respiratory syndrome coronavirus 2 (SARS-CoV-2) into cells, the large viral Spike (S) protein needs to be primed by host proteases. For SARS-CoV-2 that is the serine protease TMPRSS2. After binding to its functional receptor, angiotensin-converting enzyme 2 (ACE2), the virus undergoes endocytosis. After endocytosis of the viral complex, surface ACE2 is further down-regulated, resulting in unopposed angiotensin 2 accumulation. Local activation of the angiotensin pathway system may mediate lung injury responses to viral insults. 
ACE denotes angiotensin-converting enzyme and ARB angiotensin-receptor blocker.

Interactions (the order is not curated; it follows the arrows of the diagram):
1. Spike vaccine inhibits SARS-CoV-2
2. S2 catalyses S1
3. ACE2 surface receptor blocker inhibits SARS-CoV-2
4. TMPRSS2 inhibitor inhibits SARS-CoV-2
5. ARBs surface receptor blocker inhibits SARS-CoV-2
6. AGT is converted to Angiotensin 1 (catalysed by REN; PMID 32125455)
7. Angiotensin 1 is converted to Angiotensin 2 (catalysed by ACE; PMID 32125455)
8. Angiotensin 2 binds AGTR1 (PMID 32125455)
9. AGTR1 is converted to Pro-atrophy; Pro-fibrosis; Pro-Inflammation; Pro-oxidant; Vasoconstriction (PMID 32125455)
10. Pro-atrophy; Pro-fibrosis; Pro-Inflammation; Pro-oxidant; Vasoconstriction is converted to Tissue injury (PMID 32125455)
11. vesicle catalyses Entry for viral replication
12. SARS-CoV-2 leads to SARS-CoV-2
13. SARS-CoV-2 binds ACE2 (PMID 32142651, 32125455)
14. ACE2 leads to Accumulation of angiotensin (dashed line)
15. ACE2 -> ACE2 (transcription/translation) (PMID 32125455, 32142651)
16. Angiotensin 1-7 binds MAS1 (dashed line; PMID 32125455)
17. MAS1 is converted to Anti-atrophy; Anti-fibrosis; Anti-Inflammation; Anti-oxidant; Vasodilation (PMID 32125455)
18. Anti-atrophy; Anti-fibrosis; Anti-Inflammation; Anti-oxidant; Vasodilation is converted to Tissue production (PMID 32125455)
19. Angiotensin 1-9 binds MAS1 (dashed line; PMID 32125455)

Also drawn, without a connecting line: TMPRSS2

Genes and proteins (7): REN, MAS1, ACE, AGT, AGTR1, TMPRSS2, ACE2

Metabolites: Angiotensin 1-9 (CHEBI:80128), Angiotensin 2 (ChEBI 2719), Angiotensin 1 (ChEBI 2718), Angiotensin 1-7 (CHEBI:55438), ACE2 surface receptor blocker (CHEBI:90710), TMPRSS2 inhibitor (CHEBI:35222), ARBs surface receptor blocker (CHEBI:90710)

Diagram labels: Legend; Inhibitors; SARS-CoV-2 spike protein; SARS-CoV-2; Viral membrane; Inhibition; Downregulation; Host proteases for S protein priming; Activation of angiotensin pathway; Converting enzyme
Literature for components:
- TMPRSS2: PMID 32142651, 32125455
References:
- Muthiah Vaduganathan, M.D., M.P.H., Orly Vardeny, Pharm.D., Thomas Michel, M.D., Ph.D., John J.V. McMurray, M.D., Marc A. Pfeffer, M.D., Ph.D., and Scott D. Solomon, M.D. (2020) Renin–Angiotensin–Aldosterone System Inhibitors in Patients with Covid-19 DOI: 10.1056/NEJMsr2005760. PMID 32227760
- Hoffmann M et al. (2020) SARS-CoV-2 Cell Entry Depends on ACE2 and TMPRSS2 and Is Blocked by a Clinically Proven Protease Inhibitor. Cell. PMID 32142651
- Zhang H et al. (2020) Angiotensin-converting enzyme 2 (ACE2) as a SARS-CoV-2 receptor: molecular mechanisms and potential therapeutic target. Intensive Care Med. PMID 32125455